L-histidine biosynthesis in Flavobacterium micromati

Class: Amino-acid biosynthesis. Proteins placed by automatic annotation (unreviewed entries).

Sub-pathway: L-histidine from 5-phospho-alpha-D-ribose 1-diphosphate
Step 1 of 9: ATP phosphoribosyltransferase (EC 2.4.2.17). Genes: hisG (SAMN05444372_10583, A0A1M5J8C8)
  1-(5-phospho-beta-D-ribosyl)-ATP + diphosphate = 5-phospho-alpha-D-ribose 1-diphosphate + ATP [RHEA:18473]
Step 3 of 9: phosphoribosyl-AMP cyclohydrolase (EC 3.5.4.19); phosphoribosyl-ATP diphosphatase (EC 3.6.1.31). Genes: hisI (SAMN05444372_10574, A0A1M5J7F6)
  1-(5-phospho-beta-D-ribosyl)-5'-AMP + H2O = 1-(5-phospho-beta-D-ribosyl)-5-[(5-phospho-beta-D-ribosylamino)methylideneamino]imidazole-4-carboxamide [RHEA:20049]
  1-(5-phospho-beta-D-ribosyl)-ATP + H2O = 1-(5-phospho-beta-D-ribosyl)-5'-AMP + diphosphate + H(+) [RHEA:22828]
Step 4 of 9: 1-(5-phosphoribosyl)-5-[(5-phosphoribosylamino)methylideneamino]imidazole-4-carboxamide isomerase (EC 5.3.1.16). Genes: hisA (SAMN05444372_10576, A0A1M5J8C9)
  1-(5-phospho-beta-D-ribosyl)-5-[(5-phospho-beta-D-ribosylamino)methylideneamino]imidazole-4-carboxamide = 5-[(5-phospho-1-deoxy-D-ribulos-1-ylimino)methylamino]-1-(5-phospho-beta-D-ribosyl)imidazole-4-carboxamide [RHEA:15469]
Step 5 of 9: imidazole glycerol-phosphate synthase (EC 4.3.2.10). Genes: hisF (SAMN05444372_10575, A0A1M5J7I1)
  5-[(5-phospho-1-deoxy-D-ribulos-1-ylimino)methylamino]-1-(5-phospho-beta-D-ribosyl)imidazole-4-carboxamide + L-glutamine = D-erythro-1-(imidazol-4-yl)glycerol 3-phosphate + 5-amino-1-(5-phospho-beta-D-ribosyl)imidazole-4-carboxamide + L-glutamate + H(+) [RHEA:24793]
Step 5 of 9: imidazole glycerol-phosphate synthase (EC 4.3.2.10); glutaminase (EC 3.5.1.2). Genes: hisH (SAMN05444372_10577, A0A1M5J9H9)
  5-[(5-phospho-1-deoxy-D-ribulos-1-ylimino)methylamino]-1-(5-phospho-beta-D-ribosyl)imidazole-4-carboxamide + L-glutamine = D-erythro-1-(imidazol-4-yl)glycerol 3-phosphate + 5-amino-1-(5-phospho-beta-D-ribosyl)imidazole-4-carboxamide + L-glutamate + H(+) [RHEA:24793]
  L-glutamine + H2O = L-glutamate + NH4(+) [RHEA:15889]
Step 6 of 9: imidazoleglycerol-phosphate dehydratase (EC 4.2.1.19); histidinol-phosphatase (EC 3.1.3.15). Genes: hisB (SAMN05444372_10578, A0A1M5J8Z4)
  D-erythro-1-(imidazol-4-yl)glycerol 3-phosphate = 3-(imidazol-4-yl)-2-oxopropyl phosphate + H2O [RHEA:11040]
  L-histidinol phosphate + H2O = L-histidinol + phosphate [RHEA:14465]
Step 7 of 9: histidinol-phosphate transaminase (EC 2.6.1.9). Genes: hisC (SAMN05444372_10581, A0A1M5J865)
  L-histidinol phosphate + 2-oxoglutarate = 3-(imidazol-4-yl)-2-oxopropyl phosphate + L-glutamate [RHEA:23744]
Step 9 of 9: histidinol dehydrogenase (EC 1.1.1.23). Genes: hisD (SAMN05444372_10582, A0A1M5J8I8)
  L-histidinol + 2 NAD(+) + H2O = L-histidine + 2 NADH + 3 H(+) [RHEA:20641]
